Citrate cycle (TCA cycle) - Brevibacterium sp. CS2
KEGG pathway bri00020
Organism: Brevibacterium sp. CS2 (Prokaryotes > Bacteria > Actinomycetota > Brevibacterium)
Derived from the reference map by orthology, which does not show that the pathway is active here.
Class: Metabolism > Carbohydrate metabolism

The citrate cycle (TCA cycle, Krebs cycle) is an important aerobic pathway for the final steps of the oxidation of carbohydrates and fatty acids. The cycle starts with acetyl-CoA, the activated form of acetate, derived from glycolysis and pyruvate oxidation for carbohydrates and from beta oxidation of fatty acids. The two-carbon acetyl group in acetyl-CoA is transferred to the four-carbon compound of oxaloacetate to form the six-carbon compound of citrate. In a series of reactions two carbons in citrate are oxidized to CO2 and the reaction pathway supplies NADH for use in the oxidative phosphorylation and other metabolic processes. The pathway also supplies important precursor metabolites including 2-oxoglutarate. At the end of the cycle the remaining four-carbon part is transformed back to oxaloacetate. According to the genome sequence data, many organisms seem to lack genes for the full cycle, but contain genes for specific segments.

## Citrate cycle (TCA cycle, Krebs cycle) (module M00009, complete in this genome)
(1) Acetyl-CoA + Oxaloacetate <=> Citrate. Citrate + CoA <=> Acetyl-CoA + H2O + Oxaloacetate (R00351, EC 2.3.3.1, 2.3.3.5). Catalysed by citrate synthase: FDF13_09085; 2-methylcitrate synthase: FDF13_00840.
(2) Citrate <=> Isocitrate. Citrate <=> cis-Aconitate + H2O (R01325, EC 4.2.1.3). Catalysed by aconitate hydratase A / 2-methylisocitrate dehydratase: acnA (FDF13_12420). Then: Isocitrate <=> cis-Aconitate + H2O (R01900, EC 4.2.1.3). Catalysed by aconitate hydratase A / 2-methylisocitrate dehydratase: acnA. Alternatively: Citrate <=> Isocitrate (R01324, EC 4.2.1.3). Catalysed by aconitate hydratase A / 2-methylisocitrate dehydratase: acnA.
(3) Isocitrate => 2-Oxoglutarate. Isocitrate + NADP+ <=> Oxalosuccinate + NADPH + H+ (R01899, EC 1.1.1.42). Catalysed by isocitrate dehydrogenase: FDF13_08975. Then: Oxalosuccinate <=> 2-Oxoglutarate + CO2 (R00268, EC 1.1.1.42). Catalysed by isocitrate dehydrogenase: FDF13_08975. Alternatively: Isocitrate + NADP+ <=> 2-Oxoglutarate + CO2 + NADPH + H+ (R00267, EC 1.1.1.42). Catalysed by isocitrate dehydrogenase: FDF13_08975.
(4) 2-Oxoglutarate + Enzyme N6-(lipoyl)lysine => [Dihydrolipoyllysine-residue succinyltransferase] S-succinyldihydrolipoyllysine. 2-Oxoglutarate + Thiamin diphosphate <=> 3-Carboxy-1-hydroxypropyl-ThPP + CO2 (R00621, EC 1.2.4.2). Catalysed by multifunctional 2-oxoglutarate metabolism enzyme: FDF13_09300. Then: 3-Carboxy-1-hydroxypropyl-ThPP + Enzyme N6-(lipoyl)lysine <=> [Dihydrolipoyllysine-residue succinyltransferase] S-succinyldihydrolipoyllysine + Thiamin diphosphate (R03316, EC 1.2.4.2). Catalysed by multifunctional 2-oxoglutarate metabolism enzyme: FDF13_09300. Alternatively: 2-Oxoglutarate + Enzyme N6-(lipoyl)lysine <=> [Dihydrolipoyllysine-residue succinyltransferase] S-succinyldihydrolipoyllysine + CO2 (R01700, EC 1.2.4.2). Catalysed by multifunctional 2-oxoglutarate metabolism enzyme: FDF13_09300.
(5) [Dihydrolipoyllysine-residue succinyltransferase] S-succinyldihydrolipoyllysine <=> Succinyl-CoA + Enzyme N6-(dihydrolipoyl)lysine. Succinyl-CoA + Enzyme N6-(dihydrolipoyl)lysine <=> CoA + [Dihydrolipoyllysine-residue succinyltransferase] S-succinyldihydrolipoyllysine (R02570, EC 2.3.1.61). Catalysed by multifunctional 2-oxoglutarate metabolism enzyme: FDF13_09300.
(6) Enzyme N6-(dihydrolipoyl)lysine <=> Enzyme N6-(lipoyl)lysine. Enzyme N6-(dihydrolipoyl)lysine + NAD+ <=> Enzyme N6-(lipoyl)lysine + NADH + H+ (R07618, EC 1.8.1.4). Catalysed by dihydrolipoyl dehydrogenase: lpdA (FDF13_10815).
(7) Succinyl-CoA <=> Succinate. ATP + Succinate + CoA <=> ADP + Orthophosphate + Succinyl-CoA (R00405, EC 6.2.1.5). Catalysed by succinyl-CoA synthetase alpha subunit: sucD (FDF13_00120); succinyl-CoA synthetase beta subunit: sucC (FDF13_00125). Alternatively: Succinyl-CoA + Acetate <=> Acetyl-CoA + Succinate (R10343, EC 2.8.3.18). Catalysed by succinyl-CoA:acetate CoA-transferase: FDF13_02500.
(8) Succinate <=> Fumarate. Quinone + Succinate <=> Hydroquinone + Fumarate (R02164, EC 1.3.5.1). Catalysed by succinate dehydrogenase flavoprotein subunit: FDF13_00185; succinate dehydrogenase iron-sulfur subunit: FDF13_00190; succinate dehydrogenase cytochrome b subunit: sdhC (FDF13_00175); succinate dehydrogenase membrane anchor subunit: FDF13_00180.
(9) Fumarate <=> (S)-Malate. (S)-Malate <=> Fumarate + H2O (R01082, EC 4.2.1.2). Catalysed by fumarate hydratase, class I: FDF13_04880; fumarate hydratase, class II: FDF13_08420.
(10) (S)-Malate => Oxaloacetate. (S)-Malate + NAD+ <=> Oxaloacetate + NADH + H+ (R00342, EC 1.1.1.37). Catalysed by malate dehydrogenase: FDF13_12330. Alternatively: (S)-Malate + Quinone <=> Oxaloacetate + Hydroquinone (R00361, EC 1.1.5.4). Catalysed by malate dehydrogenase (quinone): FDF13_01550.

## Pyruvate oxidation, pyruvate => acetyl-CoA (module M00307, complete in this genome)
(1) Pyruvate + Thiamin diphosphate => 2-(alpha-Hydroxyethyl)thiamine diphosphate. Pyruvate + Thiamin diphosphate <=> 2-(alpha-Hydroxyethyl)thiamine diphosphate + CO2 (R00014, EC 1.2.4.1). Catalysed by pyruvate dehydrogenase E1 component: FDF13_03370, aceE (FDF13_10520).
(2) 2-(alpha-Hydroxyethyl)thiamine diphosphate + Enzyme N6-(lipoyl)lysine <=> [Dihydrolipoyllysine-residue acetyltransferase] S-acetyldihydrolipoyllysine + Thiamin diphosphate (R03270, EC 1.2.4.1). Catalysed by pyruvate dehydrogenase E1 component: FDF13_03370, aceE.
(3) [Dihydrolipoyllysine-residue acetyltransferase] S-acetyldihydrolipoyllysine <=> Acetyl-CoA + Enzyme N6-(dihydrolipoyl)lysine. Acetyl-CoA + Enzyme N6-(dihydrolipoyl)lysine <=> CoA + [Dihydrolipoyllysine-residue acetyltransferase] S-acetyldihydrolipoyllysine (R02569, EC 2.3.1.12). Catalysed by pyruvate dehydrogenase E2 component (dihydrolipoyllysine-residue acetyltransferase): sucB (FDF13_10810).
* Alternative to steps 1-3: Pyruvate => Acetyl-CoA. Pyruvate + CoA + NAD+ <=> Acetyl-CoA + CO2 + NADH + H+ (R00209, EC 1.2.1.104). Catalysed by pyruvate dehydrogenase E1 component: FDF13_03370, aceE; dihydrolipoyl dehydrogenase: lpdA; pyruvate dehydrogenase E2 component (dihydrolipoyllysine-residue acetyltransferase): sucB.
(4) Enzyme N6-(dihydrolipoyl)lysine <=> Enzyme N6-(lipoyl)lysine. Reaction R07618 (lpdA), as in step 6 of module M00009.

## Further reactions
* Oxaloacetate => Phosphoenolpyruvate. GTP + Oxaloacetate <=> GDP + Phosphoenolpyruvate + CO2 (R00431, EC 4.1.1.32). Catalysed by phosphoenolpyruvate carboxykinase (GTP): FDF13_01600.
* Oxaloacetate => Phosphoenolpyruvate. ITP + Oxaloacetate <=> IDP + Phosphoenolpyruvate + CO2 (R00726, EC 4.1.1.32). Catalysed by phosphoenolpyruvate carboxykinase (GTP): FDF13_01600.

## Compounds on the reference map, across all species
Pyruvate; Acetyl-CoA; 2-Oxoglutarate; Oxaloacetate; Succinate; Thiamin diphosphate; Phosphoenolpyruvate; Succinyl-CoA; Fumarate; (S)-Malate; Citrate; Isocitrate; cis-Aconitate; 2-(alpha-Hydroxyethyl)thiamine diphosphate; Oxalosuccinate; 3-Carboxy-1-hydroxypropyl-ThPP; Enzyme N6-(lipoyl)lysine; Enzyme N6-(dihydrolipoyl)lysine; [Dihydrolipoyllysine-residue succinyltransferase] S-succinyldihydrolipoyllysine; [Dihydrolipoyllysine-residue acetyltransferase] S-acetyldihydrolipoyllysine

## Modules complete in this genome
* Citrate cycle, first carbon oxidation, oxaloacetate => 2-oxoglutarate (M00010)
* Citrate cycle, second carbon oxidation, 2-oxoglutarate => oxaloacetate (M00011)
* Gluconeogenesis, oxaloacetate => fructose-6P (M00003)
* Citrate cycle (TCA cycle, Krebs cycle) (M00009)
* Pyruvate oxidation, pyruvate => acetyl-CoA (M00307)
* Methylcitrate cycle (M00982)

## Related pathways
* Glycolysis / Gluconeogenesis; Ascorbate and aldarate metabolism; Fatty acid biosynthesis; Fatty acid degradation; Oxidative phosphorylation; Arginine biosynthesis; Alanine, aspartate and glutamate metabolism; Valine, leucine and isoleucine degradation; Tyrosine metabolism; D-Amino acid metabolism; Glyoxylate and dicarboxylate metabolism
